A KEGG organism pathway
Organism: Tetrapisispora phaffii (Eukaryotes > Fungi > Ascomycetes > Saccharomycetes)
Genes are placed on KEGG's reference pathway by orthology. The organism may not use every step.

Reaction sequence 1
(1) L-Tryptophan => L-Formylkynurenine. L-Tryptophan + Oxygen <=> L-Formylkynurenine (R00678, EC 1.13.11.52). Catalysed by indoleamine 2,3-dioxygenase: TPHA0B01500 (TPHA_0B01500).
(2) L-Formylkynurenine => L-Kynurenine. L-Formylkynurenine + H2O <=> Formate + L-Kynurenine (R01959, EC 3.5.1.9). Catalysed by kynurenine formamidase: TPHA0D02390 (TPHA_0D02390).
(3) L-Kynurenine => 3-Hydroxy-L-kynurenine. L-Kynurenine + Oxygen + NADPH + H+ <=> 3-Hydroxy-L-kynurenine + NADP+ + H2O (R01960, EC 1.14.13.9). Catalysed by kynurenine 3-monooxygenase: TPHA0K00610 (TPHA_0K00610).
(4) 3-Hydroxy-L-kynurenine => 3-Hydroxyanthranilate. 3-Hydroxy-L-kynurenine + H2O <=> 3-Hydroxyanthranilate + L-Alanine (R02668, EC 3.7.1.3). Catalysed by kynureninase: TPHA0L01030 (TPHA_0L01030).
(5) 3-Hydroxyanthranilate => 2-Amino-3-carboxymuconate semialdehyde. 3-Hydroxyanthranilate + Oxygen <=> 2-Amino-3-carboxymuconate semialdehyde (R02665, EC 1.13.11.6). Catalysed by 3-hydroxyanthranilate 3,4-dioxygenase: TPHA0A04890 (TPHA_0A04890).
(6) 2-Amino-3-carboxymuconate semialdehyde => Quinolinate. Quinolinate + H2O <=> 2-Amino-3-carboxymuconate semialdehyde (R04293). Non-enzymatic.
(7) Quinolinate => Nicotinate D-ribonucleotide. Nicotinate D-ribonucleotide + Diphosphate + CO2 <=> Quinolinate + 5-Phospho-alpha-D-ribose 1-diphosphate (R03348, EC 2.4.2.19). Catalysed by nicotinate-nucleotide pyrophosphorylase (carboxylating): TPHA0G03620 (TPHA_0G03620).
(8) Nicotinate D-ribonucleotide => Deamino-NAD+. ATP + Nicotinate D-ribonucleotide <=> Diphosphate + Deamino-NAD+ (R03005, EC 2.7.7.1, 2.7.7.18). Catalysed by nicotinamide mononucleotide adenylyltransferase: TPHA0F00880 (TPHA_0F00880).
(9) Deamino-NAD+ => NAD+. ATP + Deamino-NAD+ + L-Glutamine + H2O <=> AMP + Diphosphate + NAD+ + L-Glutamate (R00257, EC 6.3.5.1). Catalysed by NAD+ synthase (glutamine-hydrolysing): TPHA0D02100 (TPHA_0D02100).

Further reactions
- 3-Hydroxyanthranilate => Cinnavalininate. 2 3-Hydroxyanthranilate + 4 Oxygen <=> Cinnavalininate + 2 Superoxide + 2 Hydrogen peroxide + 2 H+ (R02670, EC 1.11.1.6). Catalysed by catalase: TPHA0C01690 (TPHA_0C01690), TPHA0J01180 (TPHA_0J01180), TPHA0L02360 (TPHA_0L02360), TPHA0P01840 (TPHA_0P01840).
- Indole-3-acetaldehyde => Indole-3-acetate. Indole-3-acetaldehyde + NAD+ + H2O <=> Indole-3-acetate + NADH + H+ (R02678, EC 1.2.1.3). Catalysed by aldehyde dehydrogenase (NAD+): TPHA0G02420 (TPHA_0G02420), TPHA0G02875 (TPHA_0G02875), TPHA0N00180 (TPHA_0N00180).
- L-Formylkynurenine => Formylanthranilate. L-Formylkynurenine + H2O <=> Formylanthranilate + L-Alanine (R03936, EC 3.7.1.3). Catalysed by kynureninase: TPHA0L01030.
- Formylanthranilate => Anthranilate. Formylanthranilate + H2O <=> Formate + Anthranilate (R00988, EC 3.5.1.9). Catalysed by kynurenine formamidase: TPHA0D02390.
- L-Kynurenine => Anthranilate. L-Kynurenine + H2O <=> Anthranilate + L-Alanine (R00987, EC 3.7.1.3). Catalysed by kynureninase: TPHA0L01030.
- L-Kynurenine => 4-(2-Aminophenyl)-2,4-dioxobutanoate. L-Kynurenine + 2-Oxoglutarate <=> 4-(2-Aminophenyl)-2,4-dioxobutanoate + L-Glutamate (R01956, EC 2.6.1.7). Catalysed by kynurenine aminotransferase: TPHA0O01450 (TPHA_0O01450).
- 3-Hydroxy-L-kynurenine => 4-(2-Amino-3-hydroxyphenyl)-2,4-dioxobutanoate. 3-Hydroxy-L-kynurenine + 2-Oxoglutarate <=> 4-(2-Amino-3-hydroxyphenyl)-2,4-dioxobutanoate + L-Glutamate (R04171, EC 2.6.1.7). Catalysed by kynurenine aminotransferase: TPHA0O01450.
- 2-Oxoadipate => Glutaryl-CoA. 2-Oxoadipate + CoA + NAD+ <=> Glutaryl-CoA + CO2 + NADH + H+ (R01933, EC 1.2.1.-). Catalysed by dihydrolipoyl dehydrogenase: TPHA0D00520 (TPHA_0D00520); 2-oxoglutarate dehydrogenase E2 component (dihydrolipoamide succinyltransferase): TPHA0A01530 (TPHA_0A01530).
- Acetoacetyl-CoA => Acetyl-CoA. 2 Acetyl-CoA <=> CoA + Acetoacetyl-CoA (R00238, EC 2.3.1.9). Catalysed by acetyl-CoA C-acetyltransferase: TPHA0C01800 (TPHA_0C01800).
- 5-Hydroxy-L-tryptophan => 5-Hydroxy-N-formylkynurenine. 5-Hydroxy-L-tryptophan + Oxygen <=> 5-Hydroxy-N-formylkynurenine (R02702, EC 1.13.11.52). Catalysed by indoleamine 2,3-dioxygenase: TPHA0B01500.
- 5-Hydroxy-N-formylkynurenine => 5-Hydroxykynurenine. 5-Hydroxy-N-formylkynurenine + H2O <=> 5-Hydroxykynurenine + Formate (R04911, EC 3.5.1.9). Catalysed by kynurenine formamidase: TPHA0D02390.
- 5-Hydroxyindoleacetaldehyde => 5-Hydroxyindoleacetate. 5-Hydroxyindoleacetaldehyde + NAD+ + H2O <=> 5-Hydroxyindoleacetate + H+ + NADH (R04903, EC 1.2.1.3). Catalysed by aldehyde dehydrogenase (NAD+): TPHA0G02420, TPHA0G02875, TPHA0N00180.
- Serotonin => Formyl-5-hydroxykynurenamine. Serotonin + Oxygen <=> Formyl-5-hydroxykynurenamine (R02909, EC 1.13.11.52). Catalysed by indoleamine 2,3-dioxygenase: TPHA0B01500.
- Melatonin => Formyl-N-acetyl-5-methoxykynurenamine. Melatonin + Oxygen <=> Formyl-N-acetyl-5-methoxykynurenamine (R03628, EC 1.13.11.52). Catalysed by indoleamine 2,3-dioxygenase: TPHA0B01500.

Other genes on the map
- TPHA0D03370 (TPHA_0D03370): hypothetical protein [K00838; EC 2.6.1.57, 2.6.1.39, 2.6.1.27, 2.6.1.5]

The pathway described above: Tryptophan metabolism - Tetrapisispora phaffii
KEGG pathway tpf00380
Class: Metabolism > Amino acid metabolism

Modules complete in this genome
- NAD biosynthesis, tryptophan => quinolinate => NAD (M00912)
